Pathway: Glycolysis / Gluconeogenesis - Actinacidiphila reveromycinica
KEGG pathway arev00010
Organism: Actinacidiphila reveromycinica (Prokaryotes > Bacteria > Actinomycetota > Actinacidiphila)
The steps and any description are KEGG's general ones. This genome's genes are matched to them by orthology.
Class: Metabolism > Carbohydrate metabolism

Glycolysis is the process of converting glucose into pyruvate and generating small amounts of ATP (energy) and NADH (reducing power). It is a central pathway that produces important precursor metabolites: six-carbon compounds of glucose-6P and fructose-6P and three-carbon compounds of glycerone-P, glyceraldehyde-3P, glycerate-3P, phosphoenolpyruvate, and pyruvate. Acetyl-CoA, another important precursor metabolite, is produced by oxidative decarboxylation of pyruvate. When the enzyme genes of this pathway are examined in completely sequenced genomes, the reaction steps of three-carbon compounds from glycerone-P to pyruvate form a conserved core module, which is found in almost all organisms and which sometimes contains operon structures in bacterial genomes. Gluconeogenesis is a synthesis pathway of glucose from noncarbohydrate precursors. It is essentially a reversal of glycolysis with minor variations of alternative paths.

## Glycolysis (Embden-Meyerhof pathway), glucose => pyruvate (module M00001, complete in this genome)
1. alpha-D-Glucose => alpha-D-Glucose 6-phosphate. ATP + alpha-D-Glucose <=> ADP + alpha-D-Glucose 6-phosphate (R01786, EC 2.7.1.2). Catalysed by glucokinase: RVR_2279, RVR_4007, RVR_8151, RVR_9228. Alternatively: Polyphosphate + alpha-D-Glucose <=> Polyphosphate + alpha-D-Glucose 6-phosphate (R02189, EC 2.7.1.63). Catalysed by polyphosphate glucokinase: RVR_6595.
2. alpha-D-Glucose 6-phosphate <=> D-Fructose 6-phosphate (R13199, EC 5.3.1.9). Catalysed by glucose-6-phosphate isomerase: RVR_2035.
3. D-Fructose 6-phosphate => D-Fructose 1,6-bisphosphate. ATP + D-Fructose 6-phosphate <=> ADP + D-Fructose 1,6-bisphosphate (R00756, EC 2.7.1.11). Catalysed by ATP-dependent phosphofructokinase / diphosphate-dependent phosphofructokinase: RVR_159, RVR_7248.
4. D-Fructose 1,6-bisphosphate <=> Glycerone phosphate + D-Glyceraldehyde 3-phosphate (R01068, EC 4.1.2.13). Catalysed by fructose-bisphosphate aldolase, class II: RVR_3287, RVR_5580.
5. Glycerone phosphate <=> D-Glyceraldehyde 3-phosphate. D-Glyceraldehyde 3-phosphate <=> Glycerone phosphate (R01015, EC 5.3.1.1). Catalysed by triosephosphate isomerase (TIM): RVR_2043.
6. D-Glyceraldehyde 3-phosphate <=> 3-Phospho-D-glyceroyl phosphate. D-Glyceraldehyde 3-phosphate + Orthophosphate + NAD+ <=> 3-Phospho-D-glyceroyl phosphate + NADH + H+ (R01061, EC 1.2.1.12). Catalysed by glyceraldehyde 3-phosphate dehydrogenase (phosphorylating): RVR_2046, RVR_3224.
7. 3-Phospho-D-glyceroyl phosphate <=> 3-Phospho-D-glycerate. ATP + 3-Phospho-D-glycerate <=> ADP + 3-Phospho-D-glyceroyl phosphate (R01512, EC 2.7.2.3). Catalysed by phosphoglycerate kinase: RVR_2045.
8. 3-Phospho-D-glycerate <=> 2-Phospho-D-glycerate. 2-Phospho-D-glycerate <=> 3-Phospho-D-glycerate (R01518, EC 5.4.2.11). Catalysed by 2,3-bisphosphoglycerate-dependent phosphoglycerate mutase: RVR_5745.
9. 2-Phospho-D-glycerate <=> Phosphoenolpyruvate. 2-Phospho-D-glycerate <=> Phosphoenolpyruvate + H2O (R00658, EC 4.2.1.11). Catalysed by enolase 1/2/3: RVR_3650.
10. Phosphoenolpyruvate => Pyruvate. ATP + Pyruvate <=> ADP + Phosphoenolpyruvate (R00200, EC 2.7.1.40). Catalysed by pyruvate kinase: RVR_2134, RVR_7243.

## Gluconeogenesis, oxaloacetate => fructose-6P (module M00003, complete in this genome)
1. Oxaloacetate => Phosphoenolpyruvate. GTP + Oxaloacetate <=> GDP + Phosphoenolpyruvate + CO2 (R00431, EC 4.1.1.32). Catalysed by phosphoenolpyruvate carboxykinase (GTP): RVR_6515. Alternatively: ITP + Oxaloacetate <=> IDP + Phosphoenolpyruvate + CO2 (R00726, EC 4.1.1.32). Catalysed by phosphoenolpyruvate carboxykinase (GTP): RVR_6515.
2. Phosphoenolpyruvate <=> 2-Phospho-D-glycerate. Reaction R00658 (RVR_3650), as in step 9 of module M00001.
3. 2-Phospho-D-glycerate <=> 3-Phospho-D-glycerate. Reaction R01518 (RVR_5745), as in step 8 of module M00001.
4. 3-Phospho-D-glycerate <=> 3-Phospho-D-glyceroyl phosphate. Reaction R01512 (RVR_2045), as in step 7 of module M00001.
5. 3-Phospho-D-glyceroyl phosphate <=> D-Glyceraldehyde 3-phosphate. Reaction R01061 (RVR_2046, RVR_3224), as in step 6 of module M00001.
6. D-Glyceraldehyde 3-phosphate <=> Glycerone phosphate. Reaction R01015 (RVR_2043), as in step 5 of module M00001.
7. Glycerone phosphate + D-Glyceraldehyde 3-phosphate <=> D-Fructose 1,6-bisphosphate. Reaction R01068 (RVR_3287, RVR_5580), as in step 4 of module M00001.
8. D-Fructose 1,6-bisphosphate => D-Fructose 6-phosphate. D-Fructose 1,6-bisphosphate + H2O <=> D-Fructose 6-phosphate + Orthophosphate (R00762, EC 3.1.3.11). Catalysed by fructose-1,6-bisphosphatase II: RVR_6587.

## Pyruvate oxidation, pyruvate => acetyl-CoA (module M00307, complete in this genome)
1. Pyruvate + Thiamin diphosphate => 2-(alpha-Hydroxyethyl)thiamine diphosphate. Pyruvate + Thiamin diphosphate <=> 2-(alpha-Hydroxyethyl)thiamine diphosphate + CO2 (R00014, EC 1.2.4.1). Catalysed by pyruvate dehydrogenase E1 component subunit alpha: RVR_1712; pyruvate dehydrogenase E1 component subunit beta: RVR_1713; pyruvate dehydrogenase E1 component: RVR_2358, RVR_2837.
2. 2-(alpha-Hydroxyethyl)thiamine diphosphate + Enzyme N6-(lipoyl)lysine <=> [Dihydrolipoyllysine-residue acetyltransferase] S-acetyldihydrolipoyllysine + Thiamin diphosphate (R03270, EC 1.2.4.1). Catalysed by pyruvate dehydrogenase E1 component subunit alpha: RVR_1712; pyruvate dehydrogenase E1 component subunit beta: RVR_1713; pyruvate dehydrogenase E1 component: RVR_2358, RVR_2837.
3. [Dihydrolipoyllysine-residue acetyltransferase] S-acetyldihydrolipoyllysine <=> Acetyl-CoA + Enzyme N6-(dihydrolipoyl)lysine. Acetyl-CoA + Enzyme N6-(dihydrolipoyl)lysine <=> CoA + [Dihydrolipoyllysine-residue acetyltransferase] S-acetyldihydrolipoyllysine (R02569, EC 2.3.1.12). Catalysed by pyruvate dehydrogenase E2 component (dihydrolipoyllysine-residue acetyltransferase): RVR_1714, RVR_2354.
  Alternative to steps 1-3: Pyruvate => Acetyl-CoA. Pyruvate + CoA + NAD+ <=> Acetyl-CoA + CO2 + NADH + H+ (R00209, EC 1.2.1.104). Catalysed by pyruvate dehydrogenase E1 component subunit alpha: RVR_1712; pyruvate dehydrogenase E1 component subunit beta: RVR_1713; pyruvate dehydrogenase E1 component: RVR_2358, RVR_2837; dihydrolipoyl dehydrogenase: RVR_2353; pyruvate dehydrogenase E2 component (dihydrolipoyllysine-residue acetyltransferase): RVR_1714, RVR_2354. Alternatively: 2 Reduced ferredoxin + Acetyl-CoA + CO2 + 2 H+ <=> 2 Oxidized ferredoxin + Pyruvate + CoA (R01196, EC 1.2.7.11). Catalysed by 2-oxoglutarate/2-oxoacid ferredoxin oxidoreductase subunit alpha: RVR_6072; 2-oxoglutarate/2-oxoacid ferredoxin oxidoreductase subunit beta: RVR_6070.
4. Enzyme N6-(dihydrolipoyl)lysine <=> Enzyme N6-(lipoyl)lysine. Enzyme N6-(dihydrolipoyl)lysine + NAD+ <=> Enzyme N6-(lipoyl)lysine + NADH + H+ (R07618, EC 1.8.1.4). Catalysed by dihydrolipoyl dehydrogenase: RVR_2353.

## Further reactions
  alpha-D-Glucose <=> beta-D-Glucose (R01602, EC 5.1.3.3). Catalysed by aldose 1-epimerase: RVR_5576, RVR_742.
  beta-D-Glucose => beta-D-Glucose 6-phosphate. ATP + beta-D-Glucose <=> ADP + beta-D-Glucose 6-phosphate (R01600, EC 2.7.1.2). Catalysed by glucokinase: RVR_2279, RVR_4007, RVR_8151, RVR_9228.
  beta-D-Glucose => beta-D-Glucose 6-phosphate. Polyphosphate + beta-D-Glucose <=> Polyphosphate + beta-D-Glucose 6-phosphate (R02187, EC 2.7.1.63). Catalysed by polyphosphate glucokinase: RVR_6595.
  alpha-D-Glucose 6-phosphate <=> beta-D-Glucose 6-phosphate (R02739, EC 5.3.1.9). Catalysed by glucose-6-phosphate isomerase: RVR_2035.
  alpha-D-Glucose 6-phosphate <=> beta-D-Fructose 6-phosphate (R02740, EC 5.3.1.9). Catalysed by glucose-6-phosphate isomerase: RVR_2035.
  D-Fructose 6-phosphate <=> D-Fructose 1,6-bisphosphate. Diphosphate + D-Fructose 6-phosphate <=> Orthophosphate + D-Fructose 1,6-bisphosphate (R00764, EC 2.7.1.90). Catalysed by ATP-dependent phosphofructokinase / diphosphate-dependent phosphofructokinase: RVR_159, RVR_7248.
  Pyruvate <=> Phosphoenolpyruvate. ATP + Pyruvate + Orthophosphate <=> AMP + Phosphoenolpyruvate + Diphosphate (R00206, EC 2.7.9.1). Catalysed by pyruvate, orthophosphate dikinase: RVR_2996.
  Acetate => Acetyl-CoA. ATP + Acetate + CoA <=> AMP + Diphosphate + Acetyl-CoA (R00235, EC 6.2.1.1). Catalysed by acetyl-CoA synthetase: RVR_5596, RVR_8108.
  Acetaldehyde <=> Acetate. Acetaldehyde + NAD+ + H2O <=> Acetate + NADH + H+ (R00710, EC 1.2.1.3). Catalysed by aldehyde dehydrogenase (NAD+): RVR_1777, RVR_6442, RVR_8780.
  Acetaldehyde <=> Acetate. Acetaldehyde + NADP+ + H2O <=> Acetate + NADPH + H+ (R00711, EC 1.2.1.-). Catalysed by aldehyde dehydrogenase: RVR_9776.
  Ethanol <=> Acetaldehyde. Ethanol + NADP+ <=> Acetaldehyde + NADPH + H+ (R00746, EC 1.1.1.2). Catalysed by alcohol dehydrogenase (NADP+): RVR_2642.
  Ethanol <=> Acetaldehyde. Ethanol + NAD+ <=> Acetaldehyde + NADH + H+ (R00754, EC 1.1.1.1). Catalysed by alcohol dehydrogenase: RVR_9478; S-(hydroxymethyl)glutathione dehydrogenase / alcohol dehydrogenase: RVR_1776; alcohol dehydrogenase, propanol-preferring: RVR_1570, RVR_8989.
  D-Glucose 1-phosphate <=> alpha-D-Glucose 6-phosphate (R00959, EC 5.4.2.2). Catalysed by phosphoglucomutase: RVR_921.
  D-Glucose => alpha-D-Glucose 6-phosphate. Protein N(pi)-phospho-L-histidine + D-Glucose <=> Protein histidine + alpha-D-Glucose 6-phosphate (R02738, EC 2.7.1.199). Catalysed by sugar PTS system EIIA component: RVR_9361.
  Salicin => Salicin 6-phosphate. Protein N(pi)-phospho-L-histidine + Salicin <=> Protein histidine + Salicin 6-phosphate (R04394, EC 2.7.1.-). Catalysed by sugar PTS system EIIA component: RVR_9361.
  Salicin 6-phosphate => beta-D-Glucose 6-phosphate. Salicin 6-phosphate + H2O <=> Salicyl alcohol + beta-D-Glucose 6-phosphate (R05134, EC 3.2.1.86). Catalysed by 6-phospho-beta-glucosidase: RVR_3031, RVR_3237.
  Arbutin => Arbutin 6-phosphate. Protein N(pi)-phospho-L-histidine + Arbutin <=> Protein histidine + Arbutin 6-phosphate (R05132, EC 2.7.1.-). Catalysed by sugar PTS system EIIA component: RVR_9361.
  Arbutin 6-phosphate => beta-D-Glucose 6-phosphate. Arbutin 6-phosphate + H2O <=> Hydroquinone + beta-D-Glucose 6-phosphate (R05133, EC 3.2.1.86). Catalysed by 6-phospho-beta-glucosidase: RVR_3031, RVR_3237.

## Compounds on the reference map, across all species
Pyruvate; Acetyl-CoA; D-Glucose; Acetate; Oxaloacetate; Thiamin diphosphate; Phosphoenolpyruvate; Acetaldehyde; D-Fructose 6-phosphate; D-Glucose 1-phosphate; Glycerone phosphate; D-Glyceraldehyde 3-phosphate; (S)-Lactate; 3-Phospho-D-glycerate; beta-D-Glucose; 3-Phospho-D-glyceroyl phosphate; alpha-D-Glucose; D-Fructose 1,6-bisphosphate; Ethanol; 2-Phospho-D-glycerate; alpha-D-Glucose 6-phosphate; 2,3-Bisphospho-D-glycerate; beta-D-Glucose 6-phosphate; Salicin; 2-(alpha-Hydroxyethyl)thiamine diphosphate; Arbutin; Arbutin 6-phosphate; Salicin 6-phosphate; Enzyme N6-(lipoyl)lysine; Enzyme N6-(dihydrolipoyl)lysine; [Dihydrolipoyllysine-residue acetyltransferase] S-acetyldihydrolipoyllysine

## Modules complete in this genome
  Glycolysis, core module involving three-carbon compounds (M00002)
  Gluconeogenesis, oxaloacetate => fructose-6P (M00003)
  Glycolysis (Embden-Meyerhof pathway), glucose => pyruvate (M00001)
  Pyruvate oxidation, pyruvate => acetyl-CoA (M00307)

## Related pathways
  Citrate cycle (TCA cycle); Pentose phosphate pathway; Starch and sucrose metabolism; Pyruvate metabolism; Propanoate metabolism; Carbon fixation by Calvin cycle
